# Secondary bile acid biosynthesis - Vibrio campbellii ATCC BAA-1116
KEGG pathway vca00121
Organism: Vibrio campbellii ATCC BAA-1116 (Prokaryotes > Bacteria > other Gammaproteobacteria > Vibrio)
Genes are placed on KEGG's reference pathway by orthology. The organism may not use every step.
Class: Metabolism > Lipid metabolism

The secondary bile acids are derived from the primary bile acids by the enzymatic action of intestinal bacteria through the process of deconjugation and dehydroxylation. The secondary bile acids in humans include deoxycholic acid and lithocholic acid, formed from the 7alpha-dehydroxylation of cholic acid and chenodeoxycholic acid, respectively.

## Genes
- M892_02375: choloylglycine hydrolase [K01442; EC 3.5.1.24]
